RNA processing > pre-mRNA splicing > spliceosome assembly and disassembly > RNA helicase activities > RNA helicase (Prp5)
Aquilegia oxysepala, MapMan bin assignment (PLAZA 5.0)

Identifier: 16.2.7.1.2
Parent bin: RNA processing > pre-mRNA splicing > spliceosome assembly and disassembly > RNA helicase activities

Genes assigned to this bin (1):
- Aqoxy3G00377
